Inorganic Ion Transport and Metabolism in Parapedobacter luteus DSM 22899
Subsystem of EMBL GEMs Parapedobacter luteus DSM 22899, a genome-scale metabolic model of Parapedobacter luteus DSM 22899. It holds 27 reactions and 16 genes.
The model file names no subsystems; reactions are grouped by the subsystem or pathway that their identifiers have in BiGG, VMH, KEGG or MetaCyc, so a group may be only a fragment of its pathway.

reaction | equation | compartment | EC | gene rule | PMID
Calcium / sodium antiporter (1:1) | Calcium [cytosol] + Sodium [periplasm] <-> Sodium [cytosol] + Calcium [periplasm] | several | - | - | -
Chloride transport out via proton antiport (2:1) (periplasm) | H+ [cytosol] + 2 Chloride [periplasm] -> 2 Chloride [cytosol] + H+ [periplasm] | several | - | WP_079716671.1 | -
Cobalt (Co+2) transport out via proton antiport (periplasm) | Co2+ [cytosol] + H+ [periplasm] -> H+ [cytosol] + Co2+ [periplasm] | several | - | WP_079718326.1 | -
Copper transport in via permease (no H+) | Cu2+ [periplasm] -> Cu2+ [cytosol] | several | - | - | -
Iron (II) transport via ABC system (periplasm) | ATP [cytosol] + H2O [cytosol] + Fe2+ [periplasm] -> ADP [cytosol] + Fe2+ [cytosol] + H+ [cytosol] + Phosphate [cytosol] | several | - | WP_079716087.1 or WP_079716406.1 | -
Fe-enterobactin transport via ABC system (periplasm) | ATP [cytosol] + H2O [cytosol] + Fe-enterobactin [periplasm] -> ADP [cytosol] + Fe-enterobactin [cytosol] + H+ [cytosol] + Phosphate [cytosol] | several | 3.6.3.34 | - | -
Fe-enterobactin reduction (Fe(III)-unloading) | 2 Fe-enterobactin + Reduced FMN -> 2 Enterochelin + 2 Fe2+ + FMN + 2 H+ | cytosol | - | - | -
Enterochelin transport (secretion periplasm) | Enterochelin [periplasm] + H+ [periplasm] -> H+ [cytosol] + Enterochelin [extracellular space] | several | - | WP_079718477.1 | -
Magnesium (Mg+2) ABC transporter (ubtake, periplasm) | ATP [cytosol] + H2O [cytosol] + Magnesium [periplasm] -> ADP [cytosol] + H+ [cytosol] + Magnesium [cytosol] + Phosphate [cytosol] | several | 3.6.3.2 | WP_079715601.1 or WP_079715823.1 or WP_079716220.1 | -
Manganese (Mn+2) transport out via proton antiport (periplasm) | Mn2+ [cytosol] + H+ [periplasm] -> H+ [cytosol] + Mn2+ [periplasm] | several | - | WP_079718326.1 | -
Sodium proton antiporter (H:NA is 2) (periplasm) | Sodium [cytosol] + 2 H+ [periplasm] -> 2 H+ [cytosol] + Sodium [periplasm] | several | - | WP_079716819.1 | -
Sodium transport out via proton antiport (cytoplasm to periplasm) | Sodium [cytosol] + H+ [periplasm] -> H+ [cytosol] + Sodium [periplasm] | several | - | WP_079715893.1 or WP_079716647.1 | -
Ammonia reversible transport (periplasm) | Ammonium [periplasm] <-> Ammonium [cytosol] | several | - | WP_079717788.1 (can also be spontaneous) | -
Nickle (Ni+2) transport out via proton antiport (periplasm) | Nickel [cytosol] + H+ [periplasm] -> H+ [cytosol] + Nickel [periplasm] | several | - | WP_079718326.1 | -
Nitrate transport in via nitrite antiport (periplasm) | Nitrite [cytosol] + Nitrate [periplasm] -> Nitrate [cytosol] + Nitrite [periplasm] | several | - | - | -
Phosphate reversible transport via symport (periplasm) | H+ [periplasm] + Phosphate [periplasm] <-> H+ [cytosol] + Phosphate [cytosol] | several | - | WP_079717414.1 | -
Salmochelin S4 Fe III transport via ABC system periplasm | ATP [cytosol] + H2O [cytosol] + Salmochelin-S4-Fe-III [periplasm] -> ADP [cytosol] + H+ [cytosol] + Phosphate [cytosol] + Salmochelin-S4-Fe-III [cytosol] | several | - | - | -
Salmochelin S4 Fe III reduction Fe III unloading | Reduced FMN + 2 Salmochelin-S4-Fe-III -> 2 Fe2+ + FMN + 2 H+ + 2 Salmochelin-S4 | cytosol | - | - | -
Salmochelin S4 transport secretion periplasm | H+ [periplasm] + Salmochelin-S4 [periplasm] -> H+ [cytosol] + Salmochelin-S4 [extracellular space] | several | - | - | -
Sulfate transport in via proton symport (periplasm to cytoplasm) | H+ [periplasm] + Sulfate [periplasm] -> H+ [cytosol] + Sulfate [cytosol] | several | - | - | -
Cadmium (Cd+2) transport out via proton antiport (periplasm) | Cadmium [cytosol] + H+ [periplasm] -> H+ [cytosol] + Cadmium [periplasm] | several | - | WP_079718326.1 | -
Cadmium (+2) transport in via permease (no H+) | Cadmium [periplasm] -> Cadmium [cytosol] | several | - | - | -
Potassium transport in via proton symport (periplasm) | H+ [periplasm] + Potassium [periplasm] -> H+ [cytosol] + Potassium [cytosol] | several | - | WP_079716811.1 | -
Potassium transport out via proton antiport (periplasm) | Potassium [cytosol] + H+ [periplasm] -> H+ [cytosol] + Potassium [periplasm] | several | - | WP_079716647.1 or WP_079718685.1 | -
Zinc (Zn+2) ABC transporter, efflux (periplasm) | ATP [cytosol] + H2O [cytosol] + Zinc [cytosol] -> ADP [cytosol] + H+ [cytosol] + Phosphate [cytosol] + Zinc [periplasm] | several | 3.6.3.5 | WP_079715906.1 | -
Zinc (Zn+2) transport via ABC system (periplasm) | ATP [cytosol] + H2O [cytosol] + Zinc [periplasm] -> ADP [cytosol] + H+ [cytosol] + Phosphate [cytosol] + Zinc [cytosol] | several | 3.6.3.5 | - | -
Zinc (Zn+2) transport out via proton antiport (periplasm) | Zinc [cytosol] + H+ [periplasm] -> H+ [cytosol] + Zinc [periplasm] | several | - | WP_079718326.1 | -

Genes: WP_079718326.1, WP_079716671.1, WP_079716087.1, WP_079716406.1, WP_079718477.1, WP_079716811.1, WP_079716647.1, WP_079718685.1, WP_079715601.1, WP_079715823.1, WP_079716220.1, WP_079716819.1, WP_079715893.1, WP_079717788.1, WP_079717414.1, WP_079715906.1